Lipopolysaccharide Biosynthesis / Recycling in Borreliella bissettiae DN127
Subsystem of KBase model GCF_000222305.1, a genome-scale metabolic model of Borreliella bissettiae DN127. It holds 10 reactions.
The model file names no subsystems; reactions are grouped by the subsystem or pathway that their identifiers have in BiGG, VMH, KEGG or MetaCyc, so a group may be only a fragment of its pathway.

1. LPS heptose kinase I (LPS core synthesis) (rxn08708_c0)
   ATP + heptosyl-heptosyl-kdo2-lipidA => ADP + 4 H+ + phospho-heptosyl-heptosyl-kdo2-lipidA  (cytosol)

2. heptosyltransferase III (LPS core synthesis) (rxn08712_c0)
   ADP-L-glycero-D-manno-heptose + phospho-heptosyl-heptosyl-kdo2-lipidA => ADP + heptosyl-phospho-heptosyl-heptosyl-kdo2-lipidA  (cytosol)

3. LPS heptose kinase II (LPS core synthesis) (rxn08709_c0)
   ATP + heptosyl-phospho-heptosyl-heptosyl-kdo2-lipidA => ADP + H+ + phospho-heptosyl-phospho-heptosyl-heptosyl-kdo2-lipidA  (cytosol)

4. 3-deoxy-D-manno-octulosonic acid transferase III (LPS core biosynthesis) (rxn08954_c0)
   CMP-KDO + phospho-heptosyl-phospho-heptosyl-heptosyl-kdo2-lipidA => CMP + H+ + kdo-phospho-heptosyl-phospho-heptosyl-heptosyl-kdo2-lipidA  (cytosol)

5. rhamnosyltransferase I (LPS core biosynthesis) (rxn09225_c0)
   4 H+ + dTDP-rhamnose + kdo-phospho-heptosyl-phospho-heptosyl-heptosyl-kdo2-lipidA => dTDP + inner core oligosaccharide lipid A  (cytosol)

6. glucosyltransferase I (LPS core synthesis) (rxn08618_c0)
   UDP-glucose + inner core oligosaccharide lipid A => UDP + 4 H+ + glucosyl-inner core oligosaccharide lipid A  (cytosol)

7. galactosyltransferase I (LPS core synthesis) (rxn08583_c0)
   UDP-glucose + glucosyl-inner core oligosaccharide lipid A => UDP + galactosyl-glucosyl-inner core oligosaccharide lipid A  (cytosol)

8. glucosyltransferase II (LPS core synthesis) (rxn08619_c0)
   UDP-glucose + galactosyl-glucosyl-inner core oligosaccharide lipid A => UDP + glucosyl-galactosyl-glucosyl-inner core oligosaccharide lipid A  (cytosol)

9. glucosyltransferase III (LPS core synthesis) (rxn08620_c0)
   UDP-glucose + glucosyl-galactosyl-glucosyl-inner core oligosaccharide lipid A => UDP + glucosyl-glucosyl-galactosyl-glucosyl-inner core oligosaccharide lipid A  (cytosol)

10. heptosyltransferase IV (LPS core synthesis) (rxn08713_c0)
   ADP-L-glycero-D-manno-heptose + glucosyl-glucosyl-galactosyl-glucosyl-inner core oligosaccharide lipid A => ADP + core oligosaccharide lipid A  (cytosol)